Trehalose biosynthesis in Paludibaculum fermentans

Class: Glycan biosynthesis. Proteins placed by automatic annotation (unreviewed entries).

Other members. Genes: treZ (IRI77_20675, A0A7S7SI20)
